# Two-component system - Marinibacterium sp. SX1
KEGG pathway masx02020
Organism: Marinibacterium sp. SX1 (Prokaryotes > Bacteria > Alphaproteobacteria > Marinibacterium)
The steps and any description are KEGG's general ones. This genome's genes are matched to them by orthology.
Only part of this genome's gene assignments is listed here.
Class: Environmental Information Processing > Signal transduction

## Genes
  petB (ACK3BB_04195): ubiquinol-cytochrome c reductase cytochrome b subunit [K00412]
  motA (ACK3BB_02905): chemotaxis protein MotA [K02556]
  phoB (ACK3BB_13730): two-component system, OmpR family, phosphate regulon response regulator PhoB [K07657]
